Coenzyme A biosynthesis in Aeromonas diversa CDC 2478-85

Class: Cofactor biosynthesis. Proteins placed by automatic annotation (unreviewed entries).

Sub-pathway: CoA from (R)-pantothenate
Step 1 of 5: pantothenate kinase (EC 2.7.1.33). Genes: coaA (G114_18766, N9VG42)
  (R)-pantothenate + ATP = (R)-4'-phosphopantothenate + ADP + H(+) [RHEA:16373]
Step 3 of 5: phosphopantothenoylcysteine decarboxylase (EC 4.1.1.36); phosphopantothenate--cysteine ligase (CTP) (EC 6.3.2.5). Genes: coaBC (G114_05260, N9U3M7)
  N-[(R)-4-phosphopantothenoyl]-L-cysteine + H(+) = (R)-4'-phosphopantetheine + CO2 [RHEA:16793]
  (R)-4'-phosphopantothenate + L-cysteine + CTP = N-[(R)-4-phosphopantothenoyl]-L-cysteine + CMP + diphosphate + H(+) [RHEA:19397]
Step 4 of 5: pantetheine-phosphate adenylyltransferase (EC 2.7.7.3). Genes: coaD (G114_05295, N9VNN9)
  (R)-4'-phosphopantetheine + ATP + H(+) = 3'-dephospho-CoA + diphosphate [RHEA:19801]
Step 5 of 5: dephospho-CoA kinase (EC 2.7.1.24). Genes: coaE (G114_05815, N9U3G4)
  3'-dephospho-CoA + ATP = ADP + CoA + H(+) [RHEA:18245]
